Glycerophospholipid metabolism in Xenorhabdus szentirmaii DSM 16338

Class: Membrane lipid metabolism. Proteins placed by automatic annotation (unreviewed entries).

Member: glycerol-3-phosphate dehydrogenase [NAD(P)(+)] (EC 1.1.1.94); glycerol-3-phosphate dehydrogenase (NAD(+)) (EC 1.1.1.8). Genes: gpsA (XSR1_40115, W1J2K0)
  sn-glycerol 3-phosphate + NAD(+) = dihydroxyacetone phosphate + NADH + H(+) [RHEA:11092]
  sn-glycerol 3-phosphate + NADP(+) = dihydroxyacetone phosphate + NADPH + H(+) [RHEA:11096]
